S-adenosyl-L-methionine biosynthesis in Gracilimonas mengyeensis

Class: Amino-acid biosynthesis. Proteins placed by automatic annotation (unreviewed entries).

Sub-pathway: S-adenosyl-L-methionine from L-methionine
Step 1 of 1: methionine adenosyltransferase (EC 2.5.1.6). Genes: metK (SAMN06265219_105181, A0A521CK30)
  L-methionine + ATP + H2O = S-adenosyl-L-methionine + phosphate + diphosphate [RHEA:21080]
